A KEGG organism pathway
Organism: Malassezia sympodialis (Eukaryotes > Fungi > Basidiomycetes > Malasseziomycetes)
The steps and any description are KEGG's general ones. This genome's genes are matched to them by orthology.

Reaction sequence 1:
Step 1: Tetrahydrofolate <=> 5,10-Methylenetetrahydrofolate. 5,10-Methylenetetrahydrofolate + Glycine + H2O <=> Tetrahydrofolate + L-Serine (R00945, EC 2.1.2.1). Catalysed by glycine hydroxymethyltransferase: MSY001_2961.
Step 2: 5,10-Methylenetetrahydrofolate <=> 5,10-Methenyltetrahydrofolate. 5,10-Methylenetetrahydrofolate + NADP+ <=> 5,10-Methenyltetrahydrofolate + NADPH (R01220, EC 1.5.1.5). Catalysed by methylenetetrahydrofolate dehydrogenase (NADP+) / methenyltetrahydrofolate cyclohydrolase / formyltetrahydrofolate synthetase: MSY001_0381. Alternatively: 5,10-Methylenetetrahydrofolate + NAD+ <=> 5,10-Methenyltetrahydrofolate + NADH (R01218, EC 1.5.1.15). Catalysed by methylenetetrahydrofolate dehydrogenase (NAD+): MSY001_1816.
Step 3: 5,10-Methenyltetrahydrofolate <=> 10-Formyltetrahydrofolate. 5,10-Methenyltetrahydrofolate + H2O <=> 10-Formyltetrahydrofolate + H+ (R01655, EC 3.5.4.9). Catalysed by methylenetetrahydrofolate dehydrogenase (NADP+) / methenyltetrahydrofolate cyclohydrolase / formyltetrahydrofolate synthetase: MSY001_0381.
Step 4: 10-Formyltetrahydrofolate <=> Tetrahydrofolate. Tetrahydrofolate + Formate + ATP <=> ADP + Orthophosphate + 10-Formyltetrahydrofolate (R00943, EC 6.3.4.3). Catalysed by methylenetetrahydrofolate dehydrogenase (NADP+) / methenyltetrahydrofolate cyclohydrolase / formyltetrahydrofolate synthetase: MSY001_0381.

Reaction sequence 2 (genes listed for only part of it):
Step 1: L-Methionine => S-Adenosyl-L-methionine. Orthophosphate + Diphosphate + S-Adenosyl-L-methionine <=> ATP + L-Methionine + H2O (R00177, EC 2.5.1.6). Catalysed by S-adenosylmethionine synthetase: MSY001_1241.
Step 2: S-Adenosyl-L-methionine => S-Adenosyl-L-homocysteine. Reaction R04858. No gene is listed for this step.
Step 3: S-Adenosyl-L-homocysteine => L-Homocysteine. S-Adenosyl-L-homocysteine + H2O <=> Adenosine + L-Homocysteine (R00192, EC 3.13.2.1). Catalysed by adenosylhomocysteinase: MSY001_0493.
Step 4: L-Serine + L-Homocysteine => L-Cystathionine. Reaction R01290. No gene is listed for this step.

Further reactions:
Tetrahydrofolate <=> 5,10-Methylenetetrahydrofolate. [Protein]-S8-aminomethyldihydrolipoyllysine + Tetrahydrofolate <=> Dihydrolipoylprotein + 5,10-Methylenetetrahydrofolate + Ammonia (R04125, EC 2.1.2.10). Catalysed by glycine cleavage system T protein (aminomethyltransferase): MSY001_1329.
5,10-Methylenetetrahydrofolate => 5-Methyltetrahydrofolate. 5-Methyltetrahydrofolate + NADP+ <=> 5,10-Methylenetetrahydrofolate + NADPH + H+ (R01224, EC 1.5.1.53). Catalysed by methylenetetrahydrofolate reductase (NADPH): MSY001_1846, MSY001_2971.
5,10-Methylenetetrahydrofolate <=> Dihydrofolate. dUMP + 5,10-Methylenetetrahydrofolate <=> Dihydrofolate + dTMP (R02101, EC 2.1.1.45). Catalysed by thymidylate synthase: MSY001_1888.
5,10-Methenyltetrahydrofolate => Folinic acid. Folinic acid <=> 5,10-Methenyltetrahydrofolate + H2O (R02300, EC 2.1.2.10). Catalysed by glycine cleavage system T protein (aminomethyltransferase): MSY001_1329.
Folinic acid => 5,10-Methenyltetrahydrofolate. ATP + Folinic acid + H+ <=> ADP + Orthophosphate + 5,10-Methenyltetrahydrofolate (R02301, EC 6.3.3.2). Catalysed by 5-formyltetrahydrofolate cyclo-ligase: MSY001_2014.
5,10-Methenyltetrahydrofolate => Tetrahydrofolate. 5'-Phosphoribosylglycinamide + 5,10-Methenyltetrahydrofolate + H2O <=> 5'-Phosphoribosyl-N-formylglycinamide + Tetrahydrofolate (R04326, EC 2.1.2.2). Catalysed by phosphoribosylglycinamide formyltransferase: MSY001_0724.
10-Formyltetrahydrofolate <=> Tetrahydrofolate. 10-Formyltetrahydrofolate + 5'-Phosphoribosylglycinamide <=> Tetrahydrofolate + 5'-Phosphoribosyl-N-formylglycinamide (R04325, EC 2.1.2.2). Catalysed by phosphoribosylglycinamide formyltransferase: MSY001_0724.
10-Formyltetrahydrofolate <=> Tetrahydrofolate. 10-Formyltetrahydrofolate + 1-(5'-Phosphoribosyl)-5-amino-4-imidazolecarboxamide <=> Tetrahydrofolate + 1-(5'-Phosphoribosyl)-5-formamido-4-imidazolecarboxamide (R04560, EC 2.1.2.3). Catalysed by phosphoribosylaminoimidazolecarboxamide formyltransferase / IMP cyclohydrolase: MSY001_1680.

Other genes on the map:
MSY001_0617: uncharacterized protein [K00281; EC 1.4.4.2]
MSY001_2646: uncharacterized protein [K00382; EC 1.8.1.4]
MSY001_3382: uncharacterized protein [K02437]

The pathway described above: One carbon pool by folate - Malassezia sympodialis
KEGG pathway msym00670
Class: Metabolism > Metabolism of cofactors and vitamins

Modules complete in this genome:
C1-unit interconversion, eukaryotes (M00141)
Glycine cleavage system (M00621)
